Organism: Capsicum annuum
Source: MapMan bin assignment (PLAZA 5.0)

Genes assigned to this bin (7):
CAN.G631.37, CAN.G208.45, CAN.G26.48, CAN.G860.5, CAN.G24.10, CAN.G874.80, CAN.G312.13

MapMan bin: Solute transport > carrier-mediated transport > DMT superfamily > NST-TPT group > nucleotide sugar transporter (URGT/UXT)
Identifier: 24.2.1.1.3
Parent bin: Solute transport > carrier-mediated transport > DMT superfamily > NST-TPT group
